Type IV secretion system in Cognatishimia activa ECT2AJA-044

Genome GCF_017798205.1 (Alphaproteobacteria); 1 of 18 orthologous groups present.

- VirD4, Type IV secretion/DNA transfer system ATPase VirD4/TraG/TraD (COG3505): HZ995_RS01575 (WP_245168705.1, 386 aa), HZ995_RS01640 (WP_209356954.1, 685 aa)
Not found in this genome: VirB1 (COG6031), VirB2 (COG3838), VirB3 (COG3702), VirB4 (COG3451), VirB5 (COG6032), VirB6 (COG3704), VirB7 (COG6033), VirB8 (COG3736), VirB9 (COG3504), VirB10 (COG2948), VirB11 (COG0630), VirD2 (COG3843), VirJ (COG3946), TraF (COG4959), TrbD (COG5268), TrbF (COG3701), TrbL (COG3846)
